AMP biosynthesis via salvage pathway in Marinomonas rhizomae

Class: Purine metabolism. Proteins placed by automatic annotation (unreviewed entries).

Sub-pathway: AMP from ADP
Step 1 of 1: adenylate kinase (EC 2.7.4.3). Genes: adk (DFP80_109168, A0A366J7F8)
  AMP + ATP = 2 ADP [RHEA:12973]

Sub-pathway: AMP from adenine
Step 1 of 1: adenine phosphoribosyltransferase (EC 2.4.2.7). Genes: apt (DFP80_103226, A0A366JCQ4)
  AMP + diphosphate = 5-phospho-alpha-D-ribose 1-diphosphate + adenine [RHEA:16609]
